# Inositol phosphate metabolism - Streptomyces vinaceus
KEGG pathway svn00562
Organism: Streptomyces vinaceus (Prokaryotes > Bacteria > Actinomycetota > Streptomyces)
The steps and any description are KEGG's general ones. This genome's genes are matched to them by orthology.
Class: Metabolism > Carbohydrate metabolism

## Reactions
* 1D-myo-Inositol 3-phosphate => myo-Inositol. 1D-myo-Inositol 3-phosphate + H2O <=> myo-Inositol + Orthophosphate (R01187, EC 3.1.3.25). Catalysed by myo-inositol-1(or 4)-monophosphatase: CP980_08310, CP980_33370.
* 1-Phosphatidyl-D-myo-inositol => Inositol 1-phosphate. 1-Phosphatidyl-D-myo-inositol + H2O <=> Inositol 1-phosphate + 1,2-Diacyl-sn-glycerol (R03332, EC 3.1.4.3). Catalysed by phospholipase C: CP980_07405.
* Inositol 1-phosphate => myo-Inositol. Inositol 1-phosphate + H2O <=> myo-Inositol + Orthophosphate (R01185, EC 3.1.3.25). Catalysed by myo-inositol-1(or 4)-monophosphatase: CP980_08310, CP980_33370.
* 1D-myo-Inositol 3-phosphate => 1-Phosphatidyl-1D-myo-inositol 3-phosphate. 1D-myo-Inositol 3-phosphate + CDP-diacylglycerol <=> 1-Phosphatidyl-1D-myo-inositol 3-phosphate + CMP (R13328, EC 2.7.8.-). Catalysed by phosphatidylinositol phosphate synthase: CP980_27130.
* myo-Inositol 4-phosphate => myo-Inositol. myo-Inositol 4-phosphate + H2O <=> myo-Inositol + Orthophosphate (R01186, EC 3.1.3.25). Catalysed by myo-inositol-1(or 4)-monophosphatase: CP980_08310, CP980_33370.
* D-Glucose 6-phosphate <=> 1D-myo-Inositol 3-phosphate (R07324, EC 5.5.1.4). Catalysed by myo-inositol-1-phosphate synthase: CP980_17030.

## Other genes on the map
* CP980_02775: acid phosphatase [K21302; EC 3.1.3.64]
* CP980_04005: acid phosphatase [K21302; EC 3.1.3.64]
